Pathway: Sphingolipid metabolism - Parvibaculum lavamentivorans
KEGG pathway pla00600
Organism: Parvibaculum lavamentivorans (Prokaryotes > Bacteria > Alphaproteobacteria > Parvibaculum)
Derived from the reference map by orthology, which does not show that the pathway is active here.
Class: Metabolism > Lipid metabolism

## Reactions
  Sphingosine 1-phosphate => Ethanolamine phosphate. Sphingosine 1-phosphate <=> Ethanolamine phosphate + Hexadecenal (R06516, EC 4.1.2.27). Catalysed by sphinganine-1-phosphate aldolase: Plav_0806.
  Sphinganine 1-phosphate => Ethanolamine phosphate. Sphinganine 1-phosphate <=> Ethanolamine phosphate + Hexadecanal (R02464, EC 4.1.2.27). Catalysed by sphinganine-1-phosphate aldolase: Plav_0806.
  Digalactosylceramide => Galactosylceramide. Digalactosylceramide + H2O <=> Galactosylceramide + D-Galactose (R04019, EC 3.2.1.22). Catalysed by alpha-galactosidase: Plav_1937.
  Sulfatide => Galactosylceramide. Sulfatide + H2O <=> Galactosylceramide + Sulfate (R04856, EC 3.1.6.1). Catalysed by arylsulfatase: Plav_2014.
  alpha-D-Galactosyl-(1->4)-beta-D-galactosyl-(1->4)-beta-D-glucosyl-(1<->1)-ceramide => Lactosylceramide. alpha-D-Galactosyl-(1->4)-beta-D-galactosyl-(1->4)-beta-D-glucosyl-(1<->1)-ceramide + H2O <=> D-Galactose + Lactosylceramide (R03618, EC 3.2.1.22). Catalysed by alpha-galactosidase: Plav_1937.

## Other genes on the map
  Plav_0987: short-chain dehydrogenase/reductase SDR

## Compounds on the reference map, across all species
L-Serine; Palmitoyl-CoA; N-Acylsphingosine; Sphingosine; Ethanolamine phosphate; Sphingomyelin; Sphinganine; Sphinganine 1-phosphate; Glucosylceramide; Lactosylceramide; Psychosine; Galactosylceramide; 3-Dehydrosphinganine; Ceramide 1-phosphate; D-Glucosylsphingosine; Globoside; Lactosylceramide sulfate; Sphingosyl-phosphocholine; GM3; alpha-D-Galactosyl-(1->4)-beta-D-galactosyl-(1->4)-beta-D-glucosyl-(1<->1)-ceramide; N-Acetyl-D-galactosaminyl-(N-acetylneuraminyl)-D-galactosyl-D-glucosylceramide; D-Galactosyl-N-acetyl-D-galactosaminyl-(N-acetylneuraminyl)-D-galactosyl-D-glucosylceramide; Ceramide 2-aminoethylphosphonate; Ceramide phosphoethanolamine; Sphingosine 1-phosphate; Sulfatide; Digalactosylceramide; Digalactosylceramide sulfate; GM4; GA2; GA1; Dihydroceramide; Phytosphingosine; Phytoceramide; Gangliotriaosylceramide-II3 sulfate

## Related pathways
  Glycine, serine and threonine metabolism
